2838238.5 (emmamglass/PATHGENN): Exchange and demand reactions
Organism: Leptospira sp. mild_001
46 reactions.

Boundary reactions, extracellular, both ways: Nicotinamide; PAN; L-Valine; L-Leucine; Cytidine; Folate; Phosphate; Adenosine; L-Tyrosine; Fe2+; Pyridoxol; Citrate; Ca2+; L-Methionine; L-Phenylalanine; K+; Riboflavin; L-Proline; Co2+; Oxaloacetate; L-Histidine; Thiamin; L-Tryptophan; Mg; Na+; Cytosine; Citrulline; BIOT; Mn2+; Cl-; H2O; H+; L-Alanine; L-Arginine; L-Asparagine; L-Aspartate; L-Cysteine; L-Glutamine; L-Glutamate; Glycine; L-Isoleucine; L-Lysine; L-Serine; L-Threonine; D-Glucose.

Boundary reactions, cytosol, leaves the system: Biomass.